Energy Metabolism in Pseudohaliea rubra DSM 19751
Subsystem of EMBL GEMs Pseudohaliea rubra DSM 19751, a genome-scale metabolic model of Pseudohaliea rubra DSM 19751. It holds 7 reactions and 4 genes.
The model file names no subsystems; reactions are grouped by the subsystem or pathway that their identifiers have in BiGG, VMH, KEGG or MetaCyc, so a group may be only a fragment of its pathway.

1. Quinon:iron(III) oxidoreductase (FERIRDe)
   2 Fe3+ [extracellular space] + Ubiquinol [cytosol] -> 2 Fe2+ [extracellular space] + 2 H+ [extracellular space] + Ubiquinone [cytosol]

2. Succinate dehydrogenase cytochrome b (SUCD3)
   FADH2 + Ubiquinone -> FAD + Ubiquinol  (cytosol)
   Genes: WP_084592687.1

3. Cytochrome-c oxidase (2 protons translocated) periplasm (CYOO2pp), EC 1.9.3.1
   4 H+ [cytosol] + 0.5 O2 [cytosol] + 2 Ferrocytochrome C [cytosol] -> H2O [cytosol] + 2 H+ [periplasm] + 2 Ferricytochrome c [cytosol]

4. Cytochrome b Cytochrome c electron transfer (CYTBCYTC)
   Ferrocytochrome c C42H53FeN8O6S2 + Ferricytochrome c <-> Ferricytochrome b + Ferrocytochrome C  (cytosol)
   Genes: WP_084592563.1

5. Cytochrome b Menaquinone oxidoreductase (CYTBMQOR2pp)
   Menaquinol 8 [cytosol] + 2 Ferricytochrome b [cytosol] -> Menaquinone 8 [cytosol] + 2 H+ [periplasm] + 2 Ferrocytochrome c C42H53FeN8O6S2 [cytosol]

6. Rubredoxin oxidoreductase (RDXR)
   NADH + 2 Rubredoxin oxidized -> H+ + NAD+ + 2 Rubredoxin reduced  (cytosol)
   Genes: WP_035514876.1 and WP_035516072.1

7. Rubredoxin oxygen reductase (ROO)
   4 H+ + O2 + 4 Rubredoxin reduced -> 2 H2O + 4 Rubredoxin oxidized  (cytosol)